Sopen07g030910 targets
Solanum pennellii, PlantRegMap

Method: promoter scan with the factor's binding motif, no further support

Genes with the motif in their promoter (1271):
Sopen00g001600, Sopen00g001660, Sopen00g001780, Sopen00g002290, Sopen00g002690, Sopen00g002710, Sopen00g002720, Sopen00g003200, Sopen00g004640, Sopen00g004980, Sopen00g005110, Sopen00g005130, Sopen00g006630, Sopen00g006660, Sopen00g006840, Sopen00g007370, Sopen00g007490, Sopen00g007510, Sopen00g007840, Sopen00g008050, Sopen00g008690, Sopen00g009770, Sopen00g009870, Sopen00g010020, Sopen00g010400,
Sopen00g011490, Sopen00g011570, Sopen00g011630, Sopen00g012400, Sopen00g013300, Sopen00g013700, Sopen00g013790, Sopen00g013970, Sopen00g014350, Sopen01g001430, Sopen01g001540, Sopen01g001700, Sopen01g002730, Sopen01g003210, Sopen01g003570, Sopen01g004310, Sopen01g004470, Sopen01g004730, Sopen01g006640, Sopen01g006740, Sopen01g007460, Sopen01g008120, Sopen01g008260, Sopen01g008380, Sopen01g008450,
Sopen01g009160, Sopen01g009890, Sopen01g010090, Sopen01g010110, Sopen01g010680, Sopen01g010870, Sopen01g010980, Sopen01g011270, Sopen01g011520, Sopen01g011550, Sopen01g012360, Sopen01g012450, Sopen01g012870, Sopen01g013060, Sopen01g013070, Sopen01g013120, Sopen01g013350, Sopen01g013670, Sopen01g014070, Sopen01g014180, Sopen01g014920, Sopen01g016030, Sopen01g016370, Sopen01g016460, Sopen01g017230,
Sopen01g017320, Sopen01g017330, Sopen01g017370, Sopen01g017670, Sopen01g018310, Sopen01g018630, Sopen01g018930, Sopen01g019080, Sopen01g019140, Sopen01g019240, Sopen01g019860, Sopen01g019950, Sopen01g020670, Sopen01g020950, Sopen01g021090, Sopen01g021910, Sopen01g021990, Sopen01g022080, Sopen01g022100, Sopen01g022710, Sopen01g022880, Sopen01g022890, Sopen01g022920, Sopen01g024260, Sopen01g024720,
Sopen01g024730, Sopen01g024740, Sopen01g025790, Sopen01g025800, Sopen01g025840, Sopen01g026430, Sopen01g026940, Sopen01g027150, Sopen01g027440, Sopen01g028040, Sopen01g029670, Sopen01g029760, Sopen01g030140, Sopen01g030260, Sopen01g030680, Sopen01g030720, Sopen01g030980, Sopen01g031190, Sopen01g031630, Sopen01g031640, Sopen01g032020, Sopen01g032320, Sopen01g032570, Sopen01g032730, Sopen01g033420,
Sopen01g034360, Sopen01g034790, Sopen01g035360, Sopen01g035440, Sopen01g035470, Sopen01g037010, Sopen01g037340, Sopen01g037390, Sopen01g037520, Sopen01g037770, Sopen01g037890, Sopen01g038550, Sopen01g039320, Sopen01g039550, Sopen01g040690, Sopen01g040830, Sopen01g041280, Sopen01g041370, Sopen01g041870, Sopen01g041920, Sopen01g042040, Sopen01g042150, Sopen01g042510, Sopen01g042790, Sopen01g042960,
Sopen01g043230, Sopen01g044180, Sopen01g044330, Sopen01g045720, Sopen01g045800, Sopen01g046610, Sopen01g047280, Sopen01g048660, Sopen01g049300, Sopen01g049370, Sopen01g049630, Sopen01g050030, Sopen01g050080, Sopen01g050660, Sopen01g050750, Sopen01g050870, Sopen01g051750, Sopen01g051890, Sopen01g052290, Sopen01g052570, Sopen01g052680, Sopen01g052720, Sopen01g052810, Sopen01g052930, Sopen01g052950,
Sopen01g052960, Sopen01g053360, Sopen01g053560, Sopen02g001520, Sopen02g001860, Sopen02g001960, Sopen02g001980, Sopen02g002200, Sopen02g002370, Sopen02g003090, Sopen02g003160, Sopen02g003190, Sopen02g003270, Sopen02g004000, Sopen02g004050, Sopen02g004320, Sopen02g004560, Sopen02g004570, Sopen02g004900, Sopen02g004950, Sopen02g005290, Sopen02g005780, Sopen02g005960, Sopen02g005970, Sopen02g006020,
Sopen02g006090, Sopen02g006780, Sopen02g007780, Sopen02g008600, Sopen02g008660, Sopen02g008950, Sopen02g009070, Sopen02g009090, Sopen02g009950, Sopen02g010660, Sopen02g011050, Sopen02g012010, Sopen02g012910, Sopen02g013180, Sopen02g013640, Sopen02g013910, Sopen02g015330, Sopen02g015470, Sopen02g015770, Sopen02g015820, Sopen02g016340, Sopen02g016440, Sopen02g016500, Sopen02g016790, Sopen02g017510,
Sopen02g018510, Sopen02g019310, Sopen02g019720, Sopen02g020270, Sopen02g020700, Sopen02g021110, Sopen02g021560, Sopen02g021590, Sopen02g021620, Sopen02g021820, Sopen02g022100, Sopen02g022570, Sopen02g022670, Sopen02g022800, Sopen02g022820, Sopen02g022990, Sopen02g023000, Sopen02g023010, Sopen02g023020, Sopen02g023350, Sopen02g023410, Sopen02g023530, Sopen02g024190, Sopen02g025610, Sopen02g025700,
Sopen02g025990, Sopen02g026780, Sopen02g027020, Sopen02g027180, Sopen02g027270, Sopen02g027310, Sopen02g027890, Sopen02g028190, Sopen02g028330, Sopen02g029100, Sopen02g029480, Sopen02g029660, Sopen02g029690, Sopen02g030800, Sopen02g031330, Sopen02g031610, Sopen02g032270, Sopen02g033010, Sopen02g033440, Sopen02g033950, Sopen02g034770, Sopen02g034850, Sopen02g034920, Sopen02g035030, Sopen02g035320,
Sopen02g035460, Sopen02g036280, Sopen02g036890, Sopen02g037370, Sopen02g037940, Sopen02g038240, Sopen02g038360, Sopen02g038540, Sopen03g001010, Sopen03g001030, Sopen03g001290, Sopen03g001920, Sopen03g002270, Sopen03g002360, Sopen03g002470, Sopen03g002630, Sopen03g003310, Sopen03g003400, Sopen03g003410, Sopen03g003430, Sopen03g003440, Sopen03g003450, Sopen03g003460, Sopen03g003470, Sopen03g003930,
Sopen03g003940, Sopen03g004700, Sopen03g005760, Sopen03g005960, Sopen03g005990, Sopen03g006370, Sopen03g006740, Sopen03g007140, Sopen03g008640, Sopen03g010550, Sopen03g010800, Sopen03g011750, Sopen03g012510, Sopen03g012580, Sopen03g012670, Sopen03g012840, Sopen03g012990, Sopen03g013730, Sopen03g014440, Sopen03g014660, Sopen03g014960, Sopen03g014970, Sopen03g015080, Sopen03g016130, Sopen03g016280,
Sopen03g016700, Sopen03g017080, Sopen03g017170, Sopen03g017380, Sopen03g017460, Sopen03g017670, Sopen03g017910, Sopen03g017920, Sopen03g018040, Sopen03g018230, Sopen03g018260, Sopen03g018410, Sopen03g018760, Sopen03g018790, Sopen03g018800, Sopen03g019000, Sopen03g019200, Sopen03g019410, Sopen03g019470, Sopen03g019750, Sopen03g019960, Sopen03g020020, Sopen03g020590, Sopen03g020860, Sopen03g021400,
Sopen03g021410, Sopen03g021610, Sopen03g021740, Sopen03g022140, Sopen03g022850, Sopen03g023400, Sopen03g023610, Sopen03g024630, Sopen03g025210, Sopen03g025720, Sopen03g025740, Sopen03g026560, Sopen03g026710, Sopen03g026890, Sopen03g027120, Sopen03g027520, Sopen03g027650, Sopen03g027980, Sopen03g028040, Sopen03g029340, Sopen03g029830, Sopen03g030490, Sopen03g030550, Sopen03g030690, Sopen03g030790,
Sopen03g032700, Sopen03g032720, Sopen03g032770, Sopen03g032970, Sopen03g033210, Sopen03g033230, Sopen03g033410, Sopen03g033550, Sopen03g034030, Sopen03g034590, Sopen03g035020, Sopen03g035660, Sopen03g035760, Sopen03g036250, Sopen03g036400, Sopen03g036470, Sopen03g036640, Sopen03g037070, Sopen03g037120, Sopen03g037410, Sopen03g037420, Sopen03g037570, Sopen03g037760, Sopen03g038180, Sopen03g038460,
Sopen03g038470, Sopen03g038860, Sopen03g039630, Sopen03g039730, Sopen03g039880, Sopen03g040170, Sopen03g040190, Sopen03g040480, Sopen03g040870, Sopen03g041030, Sopen04g001250, Sopen04g001290, Sopen04g001870, Sopen04g003220, Sopen04g003230, Sopen04g003350, Sopen04g003550, Sopen04g003690, Sopen04g004600, Sopen04g005860, Sopen04g006180, Sopen04g006270, Sopen04g006280, Sopen04g006330, Sopen04g006360,
Sopen04g006850, Sopen04g006920, Sopen04g009300, Sopen04g009370, Sopen04g009390, Sopen04g009470, Sopen04g009540, Sopen04g009720, Sopen04g010170, Sopen04g010280, Sopen04g011580, Sopen04g011600, Sopen04g011780, Sopen04g011820, Sopen04g012180, Sopen04g012410, Sopen04g013040, Sopen04g013260, Sopen04g013520, Sopen04g013550, Sopen04g013980, Sopen04g014650, Sopen04g015020, Sopen04g015180, Sopen04g015320,
Sopen04g015340, Sopen04g015410, Sopen04g015910, Sopen04g015940, Sopen04g016150, Sopen04g016310, Sopen04g016470, Sopen04g016670, Sopen04g017080, Sopen04g017130, Sopen04g017250, Sopen04g017410, Sopen04g017470, Sopen04g017660, Sopen04g017780, Sopen04g018380, Sopen04g018530, Sopen04g019270, Sopen04g019390, Sopen04g019450, Sopen04g019540, Sopen04g019750, Sopen04g019790, Sopen04g020130, Sopen04g020240,
Sopen04g020260, Sopen04g021180, Sopen04g021190, Sopen04g021830, Sopen04g021850, Sopen04g022070, Sopen04g022120, Sopen04g022160, Sopen04g022250, Sopen04g022560, Sopen04g023140, Sopen04g024550, Sopen04g024570, Sopen04g024780, Sopen04g024930, Sopen04g025020, Sopen04g025060, Sopen04g025750, Sopen04g025930, Sopen04g026220, Sopen04g026310, Sopen04g027640, Sopen04g028050, Sopen04g029520, Sopen04g030070,
Sopen04g030350, Sopen04g030590, Sopen04g030990, Sopen04g031050, Sopen04g031250, Sopen04g031840, Sopen04g031870, Sopen04g032120, Sopen04g032150, Sopen04g032440, Sopen04g032610, Sopen04g032730, Sopen04g033510, Sopen04g033980, Sopen04g034370, Sopen04g034380, Sopen04g034410, Sopen04g034960, Sopen04g035180, Sopen04g035910, Sopen04g035930, Sopen04g036220, Sopen04g036290, Sopen04g036540, Sopen04g036590,
Sopen05g001030, Sopen05g001230, Sopen05g001240, Sopen05g001570, Sopen05g001900, Sopen05g001990, Sopen05g002450, Sopen05g003180, Sopen05g003200, Sopen05g004890, Sopen05g005050, Sopen05g006290, Sopen05g007180, Sopen05g007590, Sopen05g007920, Sopen05g007940, Sopen05g008360, Sopen05g009300, Sopen05g009350, Sopen05g009710, Sopen05g009730, Sopen05g010230, Sopen05g010360, Sopen05g010570, Sopen05g011390,
Sopen05g012070, Sopen05g012310, Sopen05g012650, Sopen05g012660, Sopen05g012670, Sopen05g013000, Sopen05g013190, Sopen05g013690, Sopen05g013810, Sopen05g013920, Sopen05g014000, Sopen05g014360, Sopen05g014540, Sopen05g015830, Sopen05g015980, Sopen05g016240, Sopen05g016620, Sopen05g016800, Sopen05g017000, Sopen05g017450, Sopen05g017680, Sopen05g017730, Sopen05g017990, Sopen05g018140, Sopen05g018150,
Sopen05g018640, Sopen05g018710, Sopen05g019370, Sopen05g019560, Sopen05g019860, Sopen05g020490, Sopen05g021000, Sopen05g021450, Sopen05g021830, Sopen05g021850, Sopen05g022010, Sopen05g022790, Sopen05g023650, Sopen05g023860, Sopen05g023960, Sopen05g024760, Sopen05g025470, Sopen05g025540, Sopen05g025910, Sopen05g026070, Sopen05g026470, Sopen05g026640, Sopen05g027000, Sopen05g027650, Sopen05g027680,
Sopen05g028170, Sopen05g028230, Sopen05g028660, Sopen05g029570, Sopen05g029990, Sopen05g030520, Sopen05g030620, Sopen05g030830, Sopen05g031140, Sopen05g031150, Sopen05g031160, Sopen05g031430, Sopen05g031570, Sopen05g031990, Sopen05g032620, Sopen05g032960, Sopen05g032970, Sopen05g033200, Sopen05g033520, Sopen05g033530, Sopen05g034040, Sopen05g034070, Sopen05g034670, Sopen06g001030, Sopen06g001240,
Sopen06g001270, Sopen06g001550, Sopen06g001950, Sopen06g002030, Sopen06g002070, Sopen06g002180, Sopen06g002460, Sopen06g002550, Sopen06g003840, Sopen06g004670, Sopen06g004790, Sopen06g005070, Sopen06g005860, Sopen06g006020, Sopen06g006300, Sopen06g006520, Sopen06g006640, Sopen06g007850, Sopen06g007900, Sopen06g008380, Sopen06g008680, Sopen06g008810, Sopen06g008940, Sopen06g008990, Sopen06g010040,
Sopen06g010850, Sopen06g011260, Sopen06g012900, Sopen06g013030, Sopen06g013260, Sopen06g013320, Sopen06g013370, Sopen06g013420, Sopen06g013430, Sopen06g013670, Sopen06g014170, Sopen06g014340, Sopen06g015120, Sopen06g015280, Sopen06g015560, Sopen06g015850, Sopen06g016100, Sopen06g016170, Sopen06g016330, Sopen06g016990, Sopen06g017150, Sopen06g017460, Sopen06g017510, Sopen06g017690, Sopen06g017770,
Sopen06g018480, Sopen06g018520, Sopen06g018780, Sopen06g018950, Sopen06g019110, Sopen06g019450, Sopen06g019600, Sopen06g019840, Sopen06g019850, Sopen06g020150, Sopen06g020180, Sopen06g020480, Sopen06g020950, Sopen06g021810, Sopen06g021840, Sopen06g022160, Sopen06g022330, Sopen06g022410, Sopen06g023030, Sopen06g023130, Sopen06g023460, Sopen06g023640, Sopen06g023750, Sopen06g024530, Sopen06g024840,
Sopen06g025490, Sopen06g025620, Sopen06g025950, Sopen06g026670, Sopen06g026790, Sopen06g026840, Sopen06g027000, Sopen06g027560, Sopen06g027640, Sopen06g027770, Sopen06g028580, Sopen06g029040, Sopen06g030150, Sopen06g030340, Sopen06g030540, Sopen06g031010, Sopen06g031290, Sopen06g031890, Sopen06g032520, Sopen06g033370, Sopen06g033590, Sopen06g033680, Sopen06g033930, Sopen06g034000, Sopen06g034540,
Sopen06g035450, Sopen07g001410, Sopen07g001480, Sopen07g002370, Sopen07g002630, Sopen07g002700, Sopen07g002710, Sopen07g002780, Sopen07g002960, Sopen07g003330, Sopen07g003660, Sopen07g003950, Sopen07g004100, Sopen07g004540, Sopen07g004690, Sopen07g005570, Sopen07g005680, Sopen07g005730, Sopen07g005890, Sopen07g006160, Sopen07g006780, Sopen07g007230, Sopen07g007300, Sopen07g008250, Sopen07g008330,
Sopen07g008340, Sopen07g008740, Sopen07g008920, Sopen07g009510, Sopen07g009600, Sopen07g009730, Sopen07g010180, Sopen07g010390, Sopen07g010680, Sopen07g010780, Sopen07g011320, Sopen07g011520, Sopen07g011570, Sopen07g011680, Sopen07g012360, Sopen07g012720, Sopen07g012840, Sopen07g012970, Sopen07g013150, Sopen07g013160, Sopen07g014590, Sopen07g014680, Sopen07g014830, Sopen07g014930, Sopen07g015010,
Sopen07g015240, Sopen07g015250, Sopen07g015270, Sopen07g015850, Sopen07g015860, Sopen07g016600, Sopen07g017600, Sopen07g018040, Sopen07g018850, Sopen07g018920, Sopen07g019480, Sopen07g019900, Sopen07g019940, Sopen07g019990, Sopen07g020080, Sopen07g020960, Sopen07g022120, Sopen07g022170, Sopen07g022220, Sopen07g022270, Sopen07g022460, Sopen07g022760, Sopen07g023070, Sopen07g023410, Sopen07g023490,
Sopen07g023510, Sopen07g023640, Sopen07g024250, Sopen07g025230, Sopen07g025320, Sopen07g026090, Sopen07g026300, Sopen07g026400, Sopen07g026440, Sopen07g026550, Sopen07g027360, Sopen07g027880, Sopen07g028000, Sopen07g028450, Sopen07g028920, Sopen07g029640, Sopen07g029990, Sopen07g030050, Sopen07g030500, Sopen07g030520, Sopen07g030800, Sopen07g031710, Sopen07g032010, Sopen07g032490, Sopen07g032630,
Sopen07g032810, Sopen07g033300, Sopen07g033710, Sopen07g034010, Sopen07g034410, Sopen07g034530, Sopen07g034650, Sopen08g001190, Sopen08g002800, Sopen08g002810, Sopen08g002820, Sopen08g002870, Sopen08g003220, Sopen08g003670, Sopen08g003720, Sopen08g004490, Sopen08g004940, Sopen08g005620, Sopen08g005930, Sopen08g006030, Sopen08g006690, Sopen08g006810, Sopen08g007680, Sopen08g007930, Sopen08g008080,
Sopen08g009280, Sopen08g009400, Sopen08g009700, Sopen08g009730, Sopen08g011640, Sopen08g011890, Sopen08g012000, Sopen08g012460, Sopen08g012660, Sopen08g013050, Sopen08g013420, Sopen08g013820, Sopen08g013910, Sopen08g014050, Sopen08g014090, Sopen08g014240, Sopen08g014540, Sopen08g014640, Sopen08g014890, Sopen08g014990, Sopen08g015040, Sopen08g015820, Sopen08g015920, Sopen08g016170, Sopen08g017620,
Sopen08g017710, Sopen08g017810, Sopen08g018260, Sopen08g018570, Sopen08g018580, Sopen08g018720, Sopen08g018820, Sopen08g018890, Sopen08g019530, Sopen08g020490, Sopen08g020800, Sopen08g022180, Sopen08g022560, Sopen08g023050, Sopen08g024060, Sopen08g024600, Sopen08g024650, Sopen08g024670, Sopen08g024710, Sopen08g025210, Sopen08g025920, Sopen08g026120, Sopen08g026880, Sopen08g027160, Sopen08g027440,
Sopen08g027770, Sopen08g028190, Sopen08g028870, Sopen08g029050, Sopen08g029390, Sopen08g029450, Sopen08g029790, Sopen08g030040, Sopen08g030640, Sopen08g030670, Sopen08g031420, Sopen08g031590, Sopen09g001120, Sopen09g001640, Sopen09g001980, Sopen09g002670, Sopen09g002690, Sopen09g002830, Sopen09g003140, Sopen09g003270, Sopen09g004120, Sopen09g004880, Sopen09g005730, Sopen09g006270, Sopen09g006510,
Sopen09g006540, Sopen09g006630, Sopen09g006810, Sopen09g007670, Sopen09g008290, Sopen09g009050, Sopen09g009060, Sopen09g009240, Sopen09g009460, Sopen09g009680, Sopen09g011330, Sopen09g011360, Sopen09g011430, Sopen09g011670, Sopen09g011810, Sopen09g011870, Sopen09g011880, Sopen09g012010, Sopen09g012050, Sopen09g012250, Sopen09g012420, Sopen09g012510, Sopen09g012570, Sopen09g012690, Sopen09g013140,
Sopen09g013500, Sopen09g013550, Sopen09g013770, Sopen09g014030, Sopen09g014170, Sopen09g014180, Sopen09g014830, Sopen09g014850, Sopen09g014870, Sopen09g015190, Sopen09g016350, Sopen09g016960, Sopen09g017060, Sopen09g017280, Sopen09g017290, Sopen09g017430, Sopen09g017750, Sopen09g018390, Sopen09g018400, Sopen09g018670, Sopen09g018690, Sopen09g018830, Sopen09g018910, Sopen09g019030, Sopen09g019900,
Sopen09g019950, Sopen09g020010, Sopen09g020060, Sopen09g020360, Sopen09g020870, Sopen09g020990, Sopen09g021580, Sopen09g022830, Sopen09g022840, Sopen09g022950, Sopen09g023260, Sopen09g024310, Sopen09g025400, Sopen09g025420, Sopen09g025930, Sopen09g025940, Sopen09g026550, Sopen09g026740, Sopen09g027090, Sopen09g027260, Sopen09g027320, Sopen09g027440, Sopen09g028540, Sopen09g028940, Sopen09g029270,
Sopen09g029770, Sopen09g030180, Sopen09g030190, Sopen09g030360, Sopen09g030620, Sopen09g030690, Sopen09g030780, Sopen09g031400, Sopen09g031730, Sopen09g031860, Sopen09g032440, Sopen09g032450, Sopen09g035000, Sopen09g035040, Sopen09g035150, Sopen09g035340, Sopen09g035690, Sopen09g035850, Sopen09g036360, Sopen10g001390, Sopen10g001490, Sopen10g002320, Sopen10g003520, Sopen10g003560, Sopen10g003580,
Sopen10g004890, Sopen10g004900, Sopen10g005930, Sopen10g006290, Sopen10g006530, Sopen10g006660, Sopen10g006690, Sopen10g007150, Sopen10g007360, Sopen10g007620, Sopen10g007670, Sopen10g007700, Sopen10g007730, Sopen10g007770, Sopen10g007780, Sopen10g008720, Sopen10g009180, Sopen10g009210, Sopen10g009730, Sopen10g010010, Sopen10g010310, Sopen10g010380, Sopen10g011300, Sopen10g012420, Sopen10g013020,
Sopen10g013300, Sopen10g013680, Sopen10g013780, Sopen10g014110, Sopen10g014180, Sopen10g014700, Sopen10g014870, Sopen10g015090, Sopen10g015330, Sopen10g015430, Sopen10g015440, Sopen10g015540, Sopen10g015920, Sopen10g016270, Sopen10g016320, Sopen10g016410, Sopen10g016510, Sopen10g017330, Sopen10g017410, Sopen10g018630, Sopen10g018680, Sopen10g019060, Sopen10g019120, Sopen10g019220, Sopen10g019380,
Sopen10g020490, Sopen10g021380, Sopen10g022660, Sopen10g022910, Sopen10g022920, Sopen10g023180, Sopen10g023590, Sopen10g023720, Sopen10g023790, Sopen10g024310, Sopen10g024450, Sopen10g025240, Sopen10g026980, Sopen10g027070, Sopen10g027390, Sopen10g027430, Sopen10g028200, Sopen10g028420, Sopen10g028490, Sopen10g028770, Sopen10g028910, Sopen10g029520, Sopen10g030240, Sopen10g030480, Sopen10g030920,
Sopen10g031040, Sopen10g031730, Sopen10g031890, Sopen10g031900, Sopen10g032830, Sopen10g033160, Sopen10g033710, Sopen10g034040, Sopen10g034370, Sopen10g034430, Sopen10g035200, Sopen10g035400, Sopen10g035420, Sopen10g036000, Sopen11g001020, Sopen11g001090, Sopen11g001230, Sopen11g001740, Sopen11g002990, Sopen11g003230, Sopen11g003800, Sopen11g004950, Sopen11g005100, Sopen11g005780, Sopen11g005840,
Sopen11g006040, Sopen11g006110, Sopen11g006240, Sopen11g008750, Sopen11g008970, Sopen11g009390, Sopen11g009550, Sopen11g009780, Sopen11g010300, Sopen11g010630, Sopen11g010910, Sopen11g011520, Sopen11g011590, Sopen11g011630, Sopen11g011680, Sopen11g011910, Sopen11g012730, Sopen11g012780, Sopen11g012810, Sopen11g013470, Sopen11g013750, Sopen11g013930, Sopen11g014010, Sopen11g014320, Sopen11g014410,
Sopen11g014530, Sopen11g014690, Sopen11g014970, Sopen11g015130, Sopen11g016190, Sopen11g016360, Sopen11g017080, Sopen11g017300, Sopen11g017700, Sopen11g017950, Sopen11g018140, Sopen11g018360, Sopen11g018540, Sopen11g019220, Sopen11g019700, Sopen11g020190, Sopen11g020240, Sopen11g020720, Sopen11g021020, Sopen11g021160, Sopen11g021210, Sopen11g021430, Sopen11g021510, Sopen11g022500, Sopen11g022700,
Sopen11g023080, Sopen11g023140, Sopen11g023490, Sopen11g023680, Sopen11g023690, Sopen11g023840, Sopen11g025450, Sopen11g025800, Sopen11g026000, Sopen11g026460, Sopen11g026590, Sopen11g026970, Sopen11g028300, Sopen11g029950, Sopen11g030140, Sopen11g030400, Sopen12g001600, Sopen12g002020, Sopen12g002080, Sopen12g002110, Sopen12g002430, Sopen12g003060, Sopen12g003130, Sopen12g003580, Sopen12g003860,
Sopen12g003920, Sopen12g003940, Sopen12g004190, Sopen12g004270, Sopen12g005100, Sopen12g007360, Sopen12g007620, Sopen12g007680, Sopen12g007780, Sopen12g007830, Sopen12g008510, Sopen12g008830, Sopen12g008870, Sopen12g009350, Sopen12g009730, Sopen12g010060, Sopen12g010260, Sopen12g010820, Sopen12g012260, Sopen12g013100, Sopen12g013640, Sopen12g013760, Sopen12g013980, Sopen12g014580, Sopen12g014740,
Sopen12g015050, Sopen12g015450, Sopen12g015560, Sopen12g015730, Sopen12g015790, Sopen12g016090, Sopen12g016240, Sopen12g016250, Sopen12g016440, Sopen12g016960, Sopen12g017550, Sopen12g017810, Sopen12g018470, Sopen12g019940, Sopen12g019970, Sopen12g022150, Sopen12g022920, Sopen12g023030, Sopen12g023770, Sopen12g023880, Sopen12g023960, Sopen12g023970, Sopen12g024350, Sopen12g024680, Sopen12g024710,
Sopen12g024910, Sopen12g025090, Sopen12g025450, Sopen12g025840, Sopen12g025910, Sopen12g027430, Sopen12g027470, Sopen12g028090, Sopen12g028120, Sopen12g028310, Sopen12g028340, Sopen12g028910, Sopen12g029080, Sopen12g029610, Sopen12g030560, Sopen12g031550, Sopen12g032500, Sopen12g033750, Sopen12g034550, Sopen12g034850, Sopen12g034870
